GMP biosynthesis in Yimella lutea

Class: Purine metabolism. Proteins placed by automatic annotation (unreviewed entries).

Sub-pathway: GMP from XMP (L-Gln route)
Step 1 of 1: GMP synthase (glutamine-hydrolyzing) (EC 6.3.5.2). Genes: guaA (FB459_3227, A0A542EK07)
  XMP + L-glutamine + ATP + H2O = GMP + L-glutamate + AMP + diphosphate + 2 H(+) [RHEA:11680]
